One subsystem of EMBL GEMs Polaribacter vadi LPB0003, a genome-scale metabolic model of Polaribacter vadi LPB0003: 8 reactions and 9 genes.
The model file names no subsystems; reactions are grouped by the subsystem or pathway that their identifiers have in BiGG, VMH, KEGG or MetaCyc, so a group may be only a fragment of its pathway.

1. Oxoglutarate dehydrogenase (dihydrolipoamide S-succinyltransferase), EC 2.3.1.61
   CoA + S Succinyldihydrolipoamide → Succinyl-CoA + Dihydrolipoamide  (cytosol)
   Genes: WP_065319041.1

2. Succinyl-CoA synthetase (ADP-forming), EC 6.2.1.5
   ATP + CoA + Succinate ⇌ ADP + Phosphate + Succinyl-CoA  (cytosol)
   Genes: WP_065318399.1 and WP_065319165.1

3. Fumarase, EC 4.2.1.2
   Fumarate + H2O ⇌ L-Malate  (cytosol)
   Genes: WP_065318185.1

4. Malate dehydrogenase, EC 1.1.1.37
   L-Malate + NAD+ ⇌ H+ + NADH + Oxaloacetate  (cytosol)
   Genes: WP_065320292.1

5. Citrate synthase, EC 2.3.3.3
   Acetyl-CoA + H2O + Oxaloacetate → Citrate + CoA + H+  (cytosol)
   Genes: WP_065320219.1

6. Aconitase, EC 4.2.1.3
   Citrate ⇌ Isocitrate  (cytosol)
   Genes: WP_065318017.1

7. Isocitrate dehydrogenase (NADP), EC 1.1.1.42
   Isocitrate + NADP+ ⇌ 2-Oxoglutarate + CO2 + NADPH  (cytosol)
   Genes: WP_065319066.1

8. 2 oxoglutarate decarboxylase, EC 4.1.1.71
   2-Oxoglutarate + H+ → CO2 + Succinic semialdehyde  (cytosol)
   Genes: WP_065320665.1

Subsystem: Citric Acid Cycle